# Terpenoid backbone biosynthesis - Christiangramia forsetii
KEGG pathway gfo00900
Organism: Christiangramia forsetii (Prokaryotes > Bacteria > Bacteroidota > Christiangramia)
The steps and any description are KEGG's general ones. This genome's genes are matched to them by orthology.
Class: Metabolism > Metabolism of terpenoids and polyketides

Terpenoids, also known as isoprenoids, are a large class of natural products consisting of isoprene (C5) units. There are two biosynthetic pathways, the mevalonate pathway and the non-mevalonate pathway or the MEP/DOXP pathway, for the terpenoid building blocks: isopentenyl diphosphate (IPP) and dimethylallyl diphosphate (DMAPP). The action of prenyltransferases then generates higher-order building blocks: geranyl diphosphate (GPP), farsenyl diphosphate (FPP), and geranylgeranyl diphosphate (GGPP), which are the precursors of monoterpenoids (C10), sesquiterpenoids (C15), and diterpenoids (C20), respectively. Condensation of these building blocks gives rise to the precursors of sterols (C30) and carotenoids (C40). The MEP/DOXP pathway is absent in higher animals and fungi, but in green plants the MEP/DOXP and mevalonate pathways co-exist in separate cellular compartments. The MEP/DOXP pathway, operating in the plastids, is responsible for the formation of essential oil monoterpenes and linalyl acetate, some sesquiterpenes, diterpenes, and carotenoids and phytol. The mevalonate pathway, operating in the cytosol, gives rise to triterpenes, sterols, and most sesquiterpenes.

C10-C20 isoprenoid biosynthesis, bacteria (module M00364, complete in this genome)
1) Dimethylallyl diphosphate + Isopentenyl diphosphate => Geranyl diphosphate. Dimethylallyl diphosphate + Isopentenyl diphosphate <=> Diphosphate + Geranyl diphosphate (R01658, EC 2.5.1.1). Catalysed by geranylgeranyl diphosphate synthase, type II: GFO_3084.
2) Geranyl diphosphate + Isopentenyl diphosphate => trans,trans-Farnesyl diphosphate. Geranyl diphosphate + Isopentenyl diphosphate <=> Diphosphate + trans,trans-Farnesyl diphosphate (R02003, EC 2.5.1.10). Catalysed by geranylgeranyl diphosphate synthase, type II: GFO_3084.
3) trans,trans-Farnesyl diphosphate + Isopentenyl diphosphate => Geranylgeranyl diphosphate. trans,trans-Farnesyl diphosphate + Isopentenyl diphosphate <=> Diphosphate + Geranylgeranyl diphosphate (R02061, EC 2.5.1.29). Catalysed by geranylgeranyl diphosphate synthase, type II: GFO_3084.

C5 isoprenoid biosynthesis, mevalonate pathway (module M00095, partly present)
1) Acetyl-CoA <=> Acetoacetyl-CoA. 2 Acetyl-CoA <=> CoA + Acetoacetyl-CoA (R00238, EC 2.3.1.9). Catalysed by acetyl-CoA C-acetyltransferase: GFO_1326, atoB (GFO_1507).
2) Acetoacetyl-CoA + Acetyl-CoA => (S)-3-Hydroxy-3-methylglutaryl-CoA. Reaction R01978. No gene is listed for this step.
3) (S)-3-Hydroxy-3-methylglutaryl-CoA => (R)-Mevalonate. Reaction R02082. No gene is listed for this step.
4) (R)-Mevalonate => (R)-5-Phosphomevalonate. ATP + (R)-Mevalonate <=> ADP + (R)-5-Phosphomevalonate (R02245, EC 2.7.1.36). Catalysed by mevalonate kinase: GFO_3629.
5) (R)-5-Phosphomevalonate => (R)-5-Diphosphomevalonate. Reaction R03245. No gene is listed for this step.
6) (R)-5-Diphosphomevalonate => Isopentenyl diphosphate. ATP + (R)-5-Diphosphomevalonate <=> ADP + Orthophosphate + Isopentenyl diphosphate + CO2 (R01121, EC 4.1.1.33). Catalysed by diphosphomevalonate decarboxylase: GFO_3632.
7) Isopentenyl diphosphate <=> Dimethylallyl diphosphate (R01123, EC 5.3.3.2). Catalysed by isopentenyl-diphosphate Delta-isomerase: idi (GFO_2363).

Further reactions
  (S)-3-Hydroxy-3-methylglutaryl-CoA <=> (R)-Mevalonate. (R)-Mevalonate + CoA + 2 NAD+ <=> (S)-3-Hydroxy-3-methylglutaryl-CoA + 2 NADH + 2 H+ (R02081, EC 1.1.1.88). Catalysed by hydroxymethylglutaryl-CoA reductase: hmgA (GFO_2973).
  D-Glyceraldehyde 3-phosphate + Pyruvate <=> 1-Deoxy-D-xylulose 5-phosphate. Pyruvate + D-Glyceraldehyde 3-phosphate <=> 1-Deoxy-D-xylulose 5-phosphate + CO2 (R05636, EC 2.2.1.7). Catalysed by 1-deoxy-D-xylulose-5-phosphate synthase: dxs (GFO_3470).
  trans,trans-Farnesyl diphosphate => di-trans,poly-cis-Undecaprenyl diphosphate. trans,trans-Farnesyl diphosphate + 8 Isopentenyl diphosphate <=> di-trans,poly-cis-Undecaprenyl diphosphate + 8 Diphosphate (R06447, EC 2.5.1.31). Catalysed by undecaprenyl diphosphate synthase: uppS (GFO_0213).
  trans,trans-Farnesyl diphosphate => all-trans-Octaprenyl diphosphate. trans,trans-Farnesyl diphosphate + 5 Isopentenyl diphosphate <=> all-trans-Octaprenyl diphosphate + 5 Diphosphate (R09248, EC 2.5.1.90). Catalysed by octaprenyl-diphosphate synthase: GFO_0354.
  S-Farnesyl protein => Protein C-terminal S-farnesyl-L-cysteine. S-Farnesyl protein + H2O <=> Protein C-terminal S-farnesyl-L-cysteine + Peptide (R09845, EC 3.4.24.84). Catalysed by STE24 endopeptidase: GFO_0779.

Compounds on the reference map, across all species
Pyruvate; Acetyl-CoA; D-Glyceraldehyde 3-phosphate; Isopentenyl diphosphate; Dimethylallyl diphosphate; Acetoacetyl-CoA; Geranyl diphosphate; Geranylgeranyl diphosphate; (S)-3-Hydroxy-3-methylglutaryl-CoA; (R)-Mevalonate; trans,trans-Farnesyl diphosphate; (R)-5-Phosphomevalonate; (2E,6E)-Farnesol; (R)-5-Diphosphomevalonate; all-trans-Hexaprenyl diphosphate; cis-1,4-Polyisoprene; 2-trans,6-trans-Farnesal; all-trans-Nonaprenyl diphosphate; all-trans-Octaprenyl diphosphate; all-trans-Heptaprenyl diphosphate; all-trans-Pentaprenyl diphosphate; Protein C-terminal S-farnesyl-L-cysteine; di-trans,poly-cis-Undecaprenyl diphosphate; Protein C-terminal S-farnesyl-L-cysteine methyl ester; Phytyl diphosphate; ditrans,polycis-Polyprenyl diphosphate; Polyprenol; 2-C-Methyl-D-erythritol 4-phosphate; 4-(Cytidine 5'-diphospho)-2-C-methyl-D-erythritol; 2-Phospho-4-(cytidine 5'-diphospho)-2-C-methyl-D-erythritol; 1-Deoxy-D-xylulose 5-phosphate; 2-C-Methyl-D-erythritol 2,4-cyclodiphosphate; 1-Hydroxy-2-methyl-2-butenyl 4-diphosphate; Isoprene; 2-cis,6-trans-Farnesyl diphosphate; all-trans-Decaprenyl diphosphate; trans,octacis-Decaprenyl diphosphate; Farnesylcysteine; 2-cis,6-cis-Farnesyl diphosphate; tritrans,heptacis-Undecaprenyl diphosphate; trans,polycis-Polyprenyl diphosphate; S-Farnesyl protein; trans,trans-Farnesyl phosphate; Isopentenyl phosphate; (R)-Mevalonate 3-phosphate; (R)-Mevalonate 3,5-bisphosphate; trans-Anhydromevalonate 5-phosphate

Modules complete in this genome
  C10-C20 isoprenoid biosynthesis, bacteria (M00364)

Related pathways
  Glycolysis / Gluconeogenesis; Ubiquinone and other terpenoid-quinone biosynthesis; Cysteine and methionine metabolism; Carotenoid biosynthesis
